(R,R)-butane-2,3-diol biosynthesis in Listeria monocytogenes 10403S

Class: Polyol metabolism. Proteins placed by automatic annotation (unreviewed entries).

Sub-pathway: (R,R)-butane-2,3-diol from pyruvate
Step 2 of 3: acetolactate decarboxylase (EC 4.1.1.5). Genes: LMRG_01140 (A0A0H3GIK9)
  (2S)-2-acetolactate + H(+) = (R)-acetoin + CO2 [RHEA:21580]
